Organism: Photorhabdus laumondii subsp. laumondii TTO1. Proteins placed by automatic annotation (unreviewed entries).

Sub-pathway: chorismate from D-erythrose 4-phosphate and phosphoenolpyruvate
Step 1 of 7: 3-deoxy-7-phosphoheptulonate synthase (EC 2.5.1.54). Genes: aroH (plu2630, Q7N3T3), aroG (plu1470, Q7N6S1), aroF (plu1262, Q7N796)
  D-erythrose 4-phosphate + phosphoenolpyruvate + H2O = 7-phospho-2-dehydro-3-deoxy-D-arabino-heptonate + phosphate [RHEA:14717]
Step 6 of 7: 3-phosphoshikimate 1-carboxyvinyltransferase (EC 2.5.1.19). Genes: aroA (plu2769, Q7N3E8), plu2768 (Q7N3E9)
  3-phosphoshikimate + phosphoenolpyruvate = 5-O-(1-carboxyvinyl)-3-phosphoshikimate + phosphate [RHEA:21256]

Pathway: chorismate biosynthesis (metabolic intermediate biosynthesis) in Photorhabdus laumondii subsp. laumondii TTO1.
